DNA replication in Hymenobacter lutimineralis

Class: Genetic information processing. Proteins placed by automatic annotation (unreviewed entries).

Member: ribonucleoside-diphosphate reductase (EC 1.17.4.1). Genes: FY528_12050 (A0A5D6V0J4), FY528_12040 (A0A5D6V1P5)
  a 2'-deoxyribonucleoside 5'-diphosphate + [thioredoxin]-disulfide + H2O = a ribonucleoside 5'-diphosphate + [thioredoxin]-dithiol [RHEA:23252]
